tRNA modification in Nocardia brasiliensis ATCC 700358 HUJEG-1

Genome GCF_000250675.2 (Actinomycetota); 34 of 67 orthologous groups present.

- DusA, tRNA-dihydrouridine synthase (COG0042; EC 1.3.1.91): O3I_RS03430 (WP_014981501.1, 380 aa)
  (1) 5,6-dihydrouridine(20) in tRNA + NADP(+) = uridine(20) in tRNA + NADPH + H(+). (2) 5,6-dihydrouridine(20) in tRNA + NAD(+) = uridine(20) in tRNA + NADH + H(+)
- MiaA, tRNA A37 N6-isopentenylltransferase MiaA (COG0324; EC 2.5.1.75): O3I_RS30085 (WP_141691622.1, 309 aa)
  adenosine(37) in tRNA + dimethylallyl diphosphate = N(6)-dimethylallyladenosine(37) in tRNA + diphosphate
- MiaB, tRNA A37 methylthiotransferase MiaB (COG0621; EC 2.8.4.3): O3I_RS30105 (WP_014986797.1, 519 aa)
  N(6)-dimethylallyladenosine(37) in tRNA + (sulfur carrier)-SH + AH2 + 2 S-adenosyl-L-methionine = 2-methylsulfanyl-N(6)-dimethylallyladenosine(37) in tRNA + (sulfur carrier)-H + 5'-deoxyadenosine + L-methionine + A + S-adenosyl-L-homocysteine + 2 H(+)
- TsaB, tRNA A37 threonylcarbamoyladenosine modification protein TsaB (COG1214): O3I_RS05075 (WP_014981820.1, 226 aa)
- TsaC, tRNA A37 threonylcarbamoyladenosine synthetase subunit TsaC/SUA5/YrdC (COG0009; EC 2.7.7.87): O3I_RS06310 (WP_014982063.1, 221 aa)
  L-threonine + hydrogencarbonate + ATP = L-threonylcarbamoyladenylate + diphosphate + H2O
- TsaD, tRNA A37 threonylcarbamoyltransferase TsaD (COG0533; EC 2.3.1.234): O3I_RS05085 (WP_014981822.1, 347 aa)
  L-threonylcarbamoyladenylate + adenosine(37) in tRNA = N(6)-L-threonylcarbamoyladenosine(37) in tRNA + AMP + H(+)
- TsaE, tRNA A37 threonylcarbamoyladenosine biosynthesis protein TsaE (COG0802): O3I_RS05070 (WP_014981819.1, 148 aa)
- TcdA, tRNA A37 threonylcarbamoyladenosine dehydratase (COG1179): O3I_RS20210 (WP_014984824.1, 360 aa)
- Bud32, tRNA A37 threonylcarbamoyltransferase component Bud32 (COG3642): O3I_RS18270 (WP_014984433.1, 796 aa)
- TrmB, tRNA G46 N7-methylase TrmB (COG0220; EC 2.1.1.33): O3I_RS40915 (WP_014988954.1, 283 aa)
  guanosine(46) in tRNA + S-adenosyl-L-methionine = N(7)-methylguanosine(46) in tRNA + S-adenosyl-L-homocysteine
- TrmD, tRNA G37 N-methylase TrmD (COG0336; EC 2.1.1.228): O3I_RS31370 (WP_014987046.1, 225 aa)
  guanosine(37) in tRNA + S-adenosyl-L-methionine = N(1)-methylguanosine(37) in tRNA + S-adenosyl-L-homocysteine + H(+)
- MnmA, tRNA U34 2-thiouridine synthase MnmA/TrmU, contains the PP-loop ATPase domain (COG0482; EC 2.8.1.13): O3I_RS32465 (WP_014987261.1, 373 aa)
  S-sulfanyl-L-cysteinyl-[protein] + uridine(34) in tRNA + AH2 + ATP = 2-thiouridine(34) in tRNA + L-cysteinyl-[protein] + A + AMP + diphosphate + H(+)
- PcnB, tRNA nucleotidyltransferase/poly(A) polymerase (COG0617; EC 2.7.7.72): O3I_RS42170 (WP_041563219.1, 486 aa)
  a tRNA precursor + 2 CTP + ATP = a tRNA with a 3' CCA end + 3 diphosphate
- QueA, S-adenosylmethionine:tRNA-ribosyltransferase-isomerase (queuine synthetase) (COG0809; EC 2.4.99.17): O3I_RS32485 (WP_014987265.1, 342 aa)
  7-aminomethyl-7-carbaguanosine(34) in tRNA + S-adenosyl-L-methionine = epoxyqueuosine(34) in tRNA + adenine + L-methionine + 2 H(+)
- QueC, 7-cyano-7-deazaguanine synthase (queuosine biosynthesis) (COG0603; EC 6.3.4.20): O3I_RS23625 (WP_014985508.1, 239 aa)
  7-carboxy-7-carbaguanine + NH4(+) + 2 ATP = 7-cyano-7-carbaguanine + 2 AMP + 2 diphosphate + 2 H(+)
- QueD, 6-pyruvoyl-tetrahydropterin synthase (COG0720; EC 4.1.2.50): O3I_RS23640 (WP_014985511.1, 117 aa)
  7,8-dihydroneopterin 3'-triphosphate + H2O = 6-carboxy-5,6,7,8-tetrahydropterin + triphosphate + acetaldehyde + 2 H(+)
- QueE, 7-carboxy-7-deazaguanine synthase NrdG/QueE (COG0602; EC:4.3.99.3): O3I_RS23635 (WP_014985510.1, 213 aa)
  6-carboxy-5,6,7,8-tetrahydropterin + H(+) = 7-carboxy-7-carbaguanine + NH4(+)
- Gcd14, tRNA A58 N-methylase Trm61 (COG2519; EC 2.1.1.220): O3I_RS27160 (WP_014986208.1, 277 aa)
  adenosine(58) in tRNA + S-adenosyl-L-methionine = N(1)-methyladenosine(58) in tRNA + S-adenosyl-L-homocysteine + H(+)
- SpoU, tRNA G18 (ribose-2'-O)-methylase SpoU (COG0566; EC 2.1.1.34): O3I_RS02515 (WP_014981319.1, 327 aa), O3I_RS03715 (WP_014981555.1, 266 aa), O3I_RS11245 (WP_014983031.1, 172 aa), O3I_RS13250 (WP_014983433.1, 265 aa), O3I_RS30080 (WP_014986792.1, 278 aa), O3I_RS40280 (WP_014988828.1, 228 aa)
  guanosine(18) in tRNA + S-adenosyl-L-methionine = 2'-O-methylguanosine(18) in tRNA + S-adenosyl-L-homocysteine + H(+)
- TadA, tRNA(Arg) A34 adenosine deaminase TadA (COG0590; EC 3.5.4.33): O3I_RS01085 (WP_014981041.1, 144 aa), O3I_RS30785 (WP_041564594.1, 148 aa)
  adenosine(34) in tRNA + H2O + H(+) = inosine(34) in tRNA + NH4(+)
- RluF, tRNA(Tyr)-35 pseudouridylate synthase RluF (COG1187): O3I_RS43780 (WP_081593982.1, 524 aa)
- Tgt, Queuine/archaeosine tRNA-ribosyltransferase (COG0343; EC 2.4.2.29): O3I_RS01190 (WP_014981061.1, 414 aa)
  7-aminomethyl-7-carbaguanine + guanosine(34) in tRNA = 7-aminomethyl-7-carbaguanosine(34) in tRNA + guanine
- TilS, tRNA(Ile)-lysidine synthase TilS/MesJ or tRNA-C32 2-thiocytidine synthase TtcA (COG0037; EC 6.3.4.19;EC 2.8.1.-): O3I_RS02195 (WP_014981254.1, 333 aa)
  cytidine(34) in tRNA(Ile2) + L-lysine + ATP = lysidine(34) in tRNA(Ile2) + AMP + diphosphate + H(+)
- Trm4, tRNA-C34 or C48 C5-methylase Trm4/Trm9 (COG0144; EC:2.1.1.229;EC 2.1.1.-): O3I_RS28300 (WP_014986433.1, 438 aa)
  5-(carboxymethyl)uridine(34) in tRNA + S-adenosyl-L-methionine = 5-(2-methoxy-2-oxoethyl)uridine(34) in tRNA + S-adenosyl-L-homocysteine
- TrmA, tRNA/tmRNA/rRNA uracil-C5-methylase, TrmA/RlmC/RlmD family (COG2265; EC 2.1.1.35;EC 2.1.1.189;EC 2.1.1.190): O3I_RS44180 (WP_014986686.1, 535 aa)
  uridine(54) in tRNA + S-adenosyl-L-methionine = 5-methyluridine(54) in tRNA + S-adenosyl-L-homocysteine + H(+); uridine(747) in 23S rRNA + S-adenosyl-L-methionine = 5-methyluridine(747) in 23S rRNA + S-adenosyl-L-homocysteine + H(+); uridine(1939) in 23S rRNA + S-adenosyl-L-methionine = 5-methyluridine(1939) in 23S rRNA + S-adenosyl-L-homocysteine + H(+)
- Dcm, tRNA-C38 C5-methylase DNMT2/TRDMT1 (COG0270; EC 2.1.1.204): O3I_RS01045 (WP_171904446.1, 377 aa), O3I_RS32035 (WP_014987175.1, 422 aa)
  cytidine(38) in tRNA + S-adenosyl-L-methionine = 5-methylcytidine(38) in tRNA + S-adenosyl-L-homocysteine + H(+)
- CmoM, tRNA-U34 5-carboxymethoxyuridine methylase CmoM (COG2227; EC:2.1.1.-): O3I_RS01240 (WP_237748235.1, 212 aa), O3I_RS07185 (WP_014982238.1, 216 aa), O3I_RS09250 (WP_014982643.1, 273 aa), O3I_RS14175 (WP_041562608.1, 221 aa), O3I_RS15800 (WP_014983937.1, 250 aa), O3I_RS17195 (WP_014984219.1, 1879 aa), O3I_RS17655 (WP_041562678.1, 194 aa), O3I_RS21500 (WP_014985083.1, 5080 aa), O3I_RS22840 (WP_014985350.1, 8616 aa), O3I_RS22875 (WP_235210881.1, 237 aa), O3I_RS24780 (WP_014985733.1, 282 aa), O3I_RS30315 (WP_014986839.1, 274 aa), O3I_RS32415 (WP_041563007.1, 264 aa), O3I_RS34090 (WP_014987587.1, 236 aa), O3I_RS34610 (WP_014987691.1, 219 aa), O3I_RS40710 (WP_014988912.1, 227 aa), O3I_RS46225 (WP_041562501.1, 561 aa)
- TapT, tRNA-U47 aminocarboxypropyltransferase TapT (COG1187; EC:2.5.1.25): O3I_RS43780 (WP_081593982.1, 524 aa)
  a uridine in tRNA + S-adenosyl-L-methionine = a 3-[(3S)-3-amino-3-carboxypropyl]uridine in tRNA + S-methyl-5'-thioadenosine + H(+)
- TrmL, tRNA(Leu) C34 or U34 (ribose-2'-O)-methylase TrmL, contains SPOUT domain (COG0219; EC 2.1.1.207): O3I_RS05230 (WP_014981850.1, 154 aa)
  (1) cytidine(34) in tRNA + S-adenosyl-L-methionine = 2'-O-methylcytidine(34) in tRNA + S-adenosyl-L-homocysteine + H(+). (2) 5-carboxymethylaminomethyluridine(34) in tRNA(Leu) + S-adenosyl-L-methionine = 5-carboxymethylaminomethyl-2'-O-methyluridine(34) in tRNA(Leu) + S-adenosyl-L-homocysteine + H(+)
- TrmN6, tRNA1(Val) A37 N6-methylase TrmN6 (COG4123; EC 2.1.1.223): O3I_RS19145 (WP_014984610.1, 337 aa)
  adenosine(37) in tRNA1(Val) + S-adenosyl-L-methionine = N(6)-methyladenosine(37) in tRNA1(Val) + S-adenosyl-L-homocysteine + H(+)
- TrmR, tRNA 5-hydroxyU34 O-methylase TrmR/YrrM (COG4122; EC 2.1.1.-): O3I_RS27640 (WP_014986302.1, 225 aa), O3I_RS35910 (WP_041563085.1, 212 aa)
- Trm14, tRNA-G6 N2-methylase Trm14 (COG0116; EC 2.1.1.256): O3I_RS33880 (WP_014987545.1, 352 aa)
  guanosine(6) in tRNA + S-adenosyl-L-methionine = N(2)-methylguanosine(6) in tRNA + S-adenosyl-L-homocysteine + H(+)
- TruA, tRNA-U38,U39,U40 pseudouridine synthase TruA (COG0101; EC 5.4.99.12): O3I_RS04835 (WP_014981772.1, 287 aa)
  uridine(38/39/40) in tRNA = pseudouridine(38/39/40) in tRNA
- TruB, tRNA-U55 pseudouridine synthase TruB (COG0130; EC 5.4.99.25): O3I_RS30645 (WP_014986904.1, 301 aa)
  uridine(55) in tRNA = pseudouridine(55) in tRNA
Not found in this genome: MiaE (COG4445), Pcc1 (COG2892), Trm11 (COG1041), MnmC (COG4121), MnmE (COG0486), MnmG (COG0445), QueFC (COG0780), QueG (COG1600), CCA1 (COG1746), Cgi121 (COG1617), Pus10 (COG1258), SEN2 (COG1676), SelU (COG2603), Tan1 (COG1818), Thg1 (COG4021), TiaS (COG1571), TmcA (COG1444), TmcAL (COG1323), Trl1 (COG5324), Trm5 (COG2520), Trm7 (COG0293), TrmFO (COG1206), TrmJ (COG0565), CmoB (COG0500), TrmK (COG2384), TrmO (COG1720), TrmY (COG1901), Trm1 (COG1867), Trm10 (COG2419), TruD (COG0585), Tyw1 (COG0731), Tyw3 (COG1590),  (COG2117)
